Organism: Zostera marina
Source: MapMan bin assignment (PLAZA 5.0)

Genes assigned to this bin (1):
- Zosma02g23230

MapMan bin: Protein biosynthesis > organelle machinery > mitochondrial ribosome > large ribosomal subunit proteome > component mtRPL30
Identifier: 17.7.1.1.27
Parent bin: Protein biosynthesis > organelle machinery > mitochondrial ribosome > large ribosomal subunit proteome
